Gut microbiome atlas model msp_0246: Reactions with no subsystem (part 2 of 3)
Organism: Tyzzerella nexilis (metagenomic species pangenome msp_0246)
524 reactions.

reaction | equation | compartment | EC | gene rule | PMID
Lysophospholipase L1 (2-acylglycerophosphotidate, n-C16:1) (periplasm) | H2O + 1-hexadec-9-enoyl-sn-glycerol 3-phosphate => H+ + Glycerol-3-phosphate + hexadecenoate | cytosol | 3.1.1.5 | - | -
glycerol-3-phosphate acyltransferase (C18:0) | Glycerol-3-phosphate + Octadecanoyl-ACP => ACP + 1-octadecanoyl-sn-glycerol 3-phosphate | cytosol | 2.3.1.15 | - | -
1-octadecanoyl-sn-glycerol 3-phosphate O-acyltransferase (n-C18:0) | Octadecanoyl-ACP + 1-octadecanoyl-sn-glycerol 3-phosphate => ACP + 1,2-dioctadecanoyl-sn-glycerol 3-phosphate | cytosol | 2.3.1.51 | - | -
Lysophospholipase L1 (2-acylglycerophosphotidate, n-C18:0) (periplasm) | H2O + 1-octadecanoyl-sn-glycerol 3-phosphate => H+ + Glycerol-3-phosphate + ocdca | cytosol | 3.1.1.5 | - | -
palmitoyl-glycerol-3-phosphate O-acyltransferase | Glycerol-3-phosphate + Palmitoyl-CoA => CoA + 1-hexadecanoyl-sn-glycerol 3-phosphate | cytosol | 2.3.1.15 | - | -
palmitoyl-1-acylglycerol-3-phosphate O-acyltransferase | Palmitoyl-CoA + 1-hexadecanoyl-sn-glycerol 3-phosphate => CoA + 1,2-dihexadecanoyl-sn-glycerol 3-phosphate | cytosol | 2.3.1.51 | - | -
isoheptadecanoyl-glycerol-3-phosphate O-acyltransferase | Glycerol-3-phosphate + fa11coa => CoA + 1-isoheptadecanoyl-sn-glycerol 3-phosphate | cytosol | 2.3.1.15 | - | -
isoheptadecanoyl-1-acylglycerol-3-phosphate O-acyltransferase | fa11coa + 1-isoheptadecanoyl-sn-glycerol 3-phosphate => CoA + 1,2-diisoheptadecanoyl-sn-glycerol 3-phosphate | cytosol | 2.3.1.51 | - | -
anteisoheptadecanoyl-glycerol-3-phosphate O-acyltransferase | Glycerol-3-phosphate + fa12coa => CoA + 1-anteisoheptadecanoyl-sn-glycerol 3-phosphate | cytosol | 2.3.1.15 | - | -
anteisoheptadecanoyl-1-acylglycerol-3-phosphate O-acyltransferase | fa12coa + 1-anteisoheptadecanoyl-sn-glycerol 3-phosphate => CoA + 1,2-dianteisoheptadecanoyl-sn-glycerol 3-phosphate | cytosol | 2.3.1.51 | - | -
isotetradecanoyl-glycerol-3-phosphate O-acyltransferase | Glycerol-3-phosphate + fa1coa => CoA + 1-isotetradecanoyl-sn-glycerol 3-phosphate | cytosol | 2.3.1.15 | - | -
isotetradecanoyl-1-acylglycerol-3-phosphate O-acyltransferase | fa1coa + 1-isotetradecanoyl-sn-glycerol 3-phosphate => CoA + 1,2-diisotetradecanoyl-sn-glycerol 3-phosphate | cytosol | 2.3.1.51 | - | -
isopentadecanoyl-glycerol-3-phosphate O-acyltransferase | Glycerol-3-phosphate + fa3coa => CoA + 1-isopentadecanoyl-sn-glycerol 3-phosphate | cytosol | 2.3.1.15 | - | -
isopentadecanoyl-1-acylglycerol-3-phosphate O-acyltransferase | fa3coa + 1-isopentadecanoyl-sn-glycerol 3-phosphate => CoA + 1,2-diisopentadecanoyl-sn-glycerol 3-phosphate | cytosol | 2.3.1.51 | - | -
anteisopentadecanoyl-glycerol-3-phosphate O-acyltransferase | Glycerol-3-phosphate + fa4coa => CoA + 1-anteisopentadecanoyl-sn-glycerol 3-phosphate | cytosol | 2.3.1.15 | - | -
anteisopentadecanoyl-1-acylglycerol-3-phosphate O-acyltransferase | fa4coa + 1-anteisopentadecanoyl-sn-glycerol 3-phosphate => CoA + 1,2-dianteisopentadecanoyl-sn-glycerol 3-phosphate | cytosol | 2.3.1.51 | - | -
isohexadecanoyl-glycerol-3-phosphate O-acyltransferase | Glycerol-3-phosphate + fa6coa => CoA + 1-isohexadecanoyl-sn-glycerol 3-phosphate | cytosol | 2.3.1.15 | - | -
isohexadecanoyl-1-acylglycerol-3-phosphate O-acyltransferase | fa6coa + 1-isohexadecanoyl-sn-glycerol 3-phosphate => CoA + 1,2-diisohexadecanoyl-sn-glycerol 3-phosphate | cytosol | 2.3.1.51 | - | -
fatty-acid-CoA ligase (octadecanoate transport via vectoral Co-A coupling) | ATP + CoA + H+ + ocdca => PPi + AMP + strcoa | cytosol | 6.2.1.3 | - | -
stearoyl-1-acylglycerol-3-phosphate O-acyltransferase | strcoa + 1-octadecanoyl-sn-glycerol 3-phosphate => CoA + 1,2-dioctadecanoyl-sn-glycerol 3-phosphate | cytosol | 2.3.1.51 | - | -
fatty-acid-CoA ligase (hexadecenoate transport via vectoral Co-A coupling) | ATP + CoA + H+ + hexadecenoate => PPi + AMP + Hexadecenoyl-CoA | cytosol | 6.2.1.3 | - | -
myristoyl-1-acylglycerol-3-phosphate O-acyltransferase | Myristoyl-CoA + 1-tetradecanoyl-sn-glycerol 3-phosphate => CoA + 1,2-ditetradecanoyl-sn-glycerol 3-phosphate | cytosol | 2.3.1.51 | - | -
fatty-acid-CoA ligase (octadecenoate transport via vectoral Co-A coupling) | ATP + CoA + H+ + octadecenoate => PPi + AMP + Octadecenoyl-CoA | cytosol | 6.2.1.3 | - | -
Lysophospholipase L1 (2-acylglycerophosphotidate, n-C14:1) (periplasm) | H2O + 1-tetradec-7-enoyl-sn-glycerol 3-phosphate => H+ + Glycerol-3-phosphate + tetradecenoate | cytosol | 3.1.1.5 | - | -
fatty-acid-CoA ligase (tetradecenoate transport via vectoral Co-A coupling) | ATP + CoA + H+ + tetradecenoate => PPi + AMP + Tetradecenoyl-CoA | cytosol | 6.2.1.3 | - | -
1-tetradecanoyl-sn-glycerol 3-phosphate O-acyltransferase (n-C12:0) | Dodecanoyl-ACP + 1-dodecanoyl-sn-glycerol 3-phosphate => ACP + 1,2-didodecanoyl-sn-glycerol 3-phosphate | cytosol | 2.3.1.51 | - | -
Lysophospholipase L1 (2-acylglycerophosphotidate, n-C12:0) (periplasm) | H2O + 1-dodecanoyl-sn-glycerol 3-phosphate => H+ + Glycerol-3-phosphate + ddca | cytosol | 3.1.1.5 | - | -
fatty-acid-CoA ligase (dodecanoate transport via vectoral Co-A coupling) | ATP + CoA + H+ + ddca => PPi + AMP + Lauroyl-CoA | cytosol | 6.2.1.3 | - | -
Glycerone phosphate phosphohydrolase (alkaline optimum) | H2O + Glycerone-phosphate => Phosphate + H+ + Glycerone | cytosol | 3.1.3.1 | - | -
Dethiobiotin:sulfur sulfurtransferase | 2 S + Dethiobiotin => BIOT + H2S | cytosol | 2.8.1.6 | - | -
Biotin:apo-[acetyl-CoA:carbondioxide ligase (ADP-forming)] ligase | ATP + H+ + BIOT + Apo-[acetyl-CoA carboxylase] => PPi + AMP + Holo-[acetyl-CoA carboxylase] | cytosol | 6.3.4.15 | - | -
sn-Glycero-3-phospho-1-inositol glycerophosphohydrolase | H2O + sn-glycero-3-Phospho-1-inositol => Glycerol-3-phosphate + L-Inositol | cytosol | 3.1.4.44, 3.1.4.46 | - | -
5-Methyltetrahyfrofolate:(acceptor) oxidoreductase | 5-10-Methylenetetrahydrofolate + FADH2 <=> FAD + 5-Methyltetrahydrofolate | cytosol | 1.5.1.20, 1.7.99.5 | - | -
Phenol sulfate sulfohydrolase | H2O + Arylsulfate => Sulfate + H+ + Phenol | cytosol | 3.1.6.1 | - | -
Sulfate adenyltransferase | H2O + ATP + GTP + Sulfate => Phosphate + PPi + GDP + APS | cytosol | 2.7.7.4 | - | -
S-(5-deoxy-D-ribos-5-yl)-L-homocysteine homocysteine-lyase | H2O + S-Ribosylhomocysteine => D-Ribose + Homocysteine | cytosol | 4.4.1.21 | - | -
N-D-ribosylpurine ribohydrolase | H2O + Nebularine <=> D-Ribose + Purine | cytosol | 3.2.2.1 | - | -
Purine nucleoside:orthophosphate ribosyltransferase | Phosphate + H+ + Nebularine <=> Purine + Ribose 1-phosphate | cytosol | 2.4.2.1 | - | -
Pyrimidine-nucleoside:orthophosphate alpha-D-ribosyltransferase | Phosphate + N-D-Ribosylpyrimidine <=> Pyrimidine + Ribose 1-phosphate | cytosol | 2.4.2.2 | - | -
citrate hydro-lyase | Citrate <=> Isocitrate | cytosol | 4.2.1.3 | - | -
Cellobiose 2-epimerase | CELB <=> D-Glucosyl-D-mannose | cytosol | 5.1.3.11 | - | -
Lactose 6-phosphate galactohydrolase | H2O + Lactose-6-phosphate => Phosphate + H+ + LACT | cytosol | 3.2.1.23 | - | -
Lactose galactohydrolase | H2O + LACT => D-Glucose + Galactose | cytosol | 3.2.1.108, 3.2.1.23 | - | -
D-Galactose:oxygen 6-oxidoreductase | O2 + Galactose => H2O2 + D-galacto-Hexodialdose | cytosol | 1.1.3.9 | - | -
aldose-1-epimerase | beta D-Galactose <=> Galactose | cytosol | 5.1.3.3 | - | -
butanoate:NAD+ delta2-oxidoreductase | NADH + H+ + 2-Butenoate => NAD + Butyrate | cytosol | 1.3.1.31 | - | -
Dihydrolipoamide:NAD+ oxidoreductase | NAD + Dihydrolipoamide <=> NADH + H+ + Lipoamide | cytosol | 1.8.1.4 | - | -
3-methyl-2-oxobutanoate:[dihydrolipoyllysine-residue | H+ + 3-Methyl-2-oxobutanoate + Lipoamide => CO2 + S-(2-Methylpropionyl)-dihydrolipoamide | cytosol | 1.2.4.4 | - | -
4-methyl-2-oxopentanoate:[dihydrolipoyllysine-residue | H+ + 4MOP + Lipoamide => CO2 + S-(3-Methylbutanoyl)-dihydrolipoamide | cytosol | 1.2.4.4 | - | -
(S)-3-Methyl-2-oxopentanoate:[dihydrolipoyllysine-residue | H+ + Lipoamide + 3MOP => CO2 + S-(2-Methylbutanoyl)-dihydrolipoamide | cytosol | 1.2.4.4 | - | -
4-methyl-2-oxopentanoate:[dihydrolipoyllysine-residue | H+ + 4MOP + Lipoamide => CO2 + S-(3-Methylbutanoyl)-dihydrolipoamide-E | cytosol | 1.2.4.4 | - | -
(S)-3-Methyl-2-oxopentanoate:[dihydrolipoyllysine-residue | H+ + Lipoamide + 3MOP => CO2 + S-(2-Methylbutanoyl)-dihydrolipoamide-E | cytosol | 1.2.4.4 | - | -
Isomaltose 6-alpha-D-glucanohydrolase | H2O + Brachiose => 2 D-Glucose | cytosol | 3.2.1.10 | - | -
N-Acyl-O-acetylneuraminate O-acetylesterase | H2O + N-Acetyl-O-acetylneuraminate => Acetate + H+ + Neu5Ac | cytosol | 3.1.1.53 | - | -
Pyrimidine-5'-nucleotide phosphoribo(deoxyribo)hydrolase | H2O + Pyrimidine 5'-nucleotide => 3 H+ + ribose-5-phosphate + Pyrimidine | cytosol | 3.2.2.10 | - | -
2-Acyl-sn-glycero-3-phosphocholine acylhydrolase | H2O + 3-Lysolecithin => Carboxylic acid + H+ + Glycerophosphocholine | cytosol | 3.1.1.5 | - | -
(R)-10-Hydroxystearate 10-hydro-lyase | H2O + Oleate => (R)-10-Hydroxystearate | cytosol | 4.2.1.53 | - | -
D-O-Phosphoserine phosphohydrolase | H2O + D-O-Phosphoserine => Phosphate + H+ + D-Serine | cytosol | 3.1.3.3 | - | -
2-Propyn-1-al:NAD+ oxidoreductase | H2O + NAD + 2-Propyn-1-al => NADH + 2 H+ + Propynoate | cytosol | 1.2.1.3 | - | -
dTDPglucose 4-epimerase | dTDPglucose <=> dTDP-galactose | cytosol | 5.1.3.2 | - | -
2-Acetolactate methylmutase | 2-Oxo-3-hydroxyisovalerate => ALCTT | cytosol | 5.4.99.3, 1.1.1.86 | - | -
3'-Ribonucleotide phosphohydrolase | H2O + 3'-Ribonucleotide => Phosphate + H+ + Ribonucleoside | cytosol | 3.1.3.6 | - | -
(2R,3S)-2,3-dimethylmalate hydro-lyase (dimethylmaleate-forming) | (2R,3S)-2,3-Dimethylmalate <=> H2O + Dimethylmaleic acid | cytosol | 4.2.1.85 | - | -
3-Hydroxy-2-methylpropanoyl-CoA hydrolase | H2O + 3-Hydroxyisobutyryl-CoA => CoA + H+ + 3-Hydroxyisobutyrate | cytosol | 3.1.2.4 | - | -
Nucleoside-2',3'-cyclic-phosphate 3'-nucleotidohydrolase | H2O + 2',3'-Cyclic nucleotide => Nucleoside 3'-phosphate | cytosol | 3.1.4.16 | - | -
Galactosylglycerol galactohydrolase | H2O + Galactosylglycerol => Glycerol + Galactose | cytosol | 3.2.1.23 | - | -
Digalactosylceramide galactohydrolase | H2O + Digalactosylceramide => Galactose + Cerebroside | cytosol | 3.2.1.22 | - | -
Trihexosylceramide N-acetylhexosaminohydrolase | H2O + Globoside => N-Acetyl-D-chondrosamine + Trihexosylceramide | cytosol | 3.2.1.52 | - | -
3-Phospho-D-erythronate hydro-lyase | 3-Phospho-D-erythronate <=> H2O + Phosphoenol-4-deoxy-3-tetrulosonate | cytosol | 4.2.1.11 | - | -
(S)-4-Amino-5-oxopentanoate:NADP+ 5-oxidoreductase | NADP + Phosphate + L-Glutamate1-semialdehyde <=> NADPH + L-Glutamyl 1-phosphate | cytosol | 1.2.1.41 | - | -
Glycoprotein-N-acetyl-D-glucosaminyl-phospho-D-mannose | H2O + Glycoprotein N-acetyl-D-glucosaminyl-phospho-D-mannose => N-Acetyl-D-glucosamine + Glycoprotein phospho-D-mannose | cytosol | 3.1.4.45 | - | -
beta-D-Galactopyranosyl-(13)-N-acetyl-D-hexosamine:phosphate | Phosphate + H+ + Lacto-N-biose <=> N-Acetyl-D-glucosamine + D-Galactose 1-phosphate | cytosol | 2.4.1.211 | - | -
1-(1-Alkenyl)-sn-glycero-3-phosphocholine acylhydrolase | H2O + 1-Alkenylglycerophosphocholine => H+ + Glycerophosphocholine + Alkenate | cytosol | 3.1.1.5 | - | -
UDPgalactose:beta-D-galactosyl-1,4-N-acetyl-D-glucosamine | UDP-galactose + N-Acetyllactosamine <=> UDP + alpha-D-Galactosyl-1,3-beta-D-galactosyl-1,4-N-acetyl-D-glucosamine | cytosol | 2.4.1.87 | - | -
UDPgalactose:beta-D-galactosyl-beta-1,4-N-acetyl-D-glucosaminyl- | UDP-galactose + beta-D-Galactosyl-beta-1,4-N-acetyl-D-glucosaminylglycopeptide <=> UDP + alpha-D-Galactosyl-1,3-D-galactosylbeta-1,4-N-acetyglucosaminyl- glycopeptide | cytosol | 2.4.1.87 | - | -
ATP:L-methione S-adenosyltransferase | H2O + ATP + Selenomethionine <=> Phosphate + PPi + Se-Adenosylselenomethionine | cytosol | 2.5.1.6 | - | -
dTDP-6-deoxy-L-mannose:NADP+ 4-oxidoreductase | NADPH + H+ + GDP-4-oxo-L-rhamnose => NADP + GDP-L-rhamnose | cytosol | 1.1.1.133 | - | -
rxn03282 | NAD + 5beta-Cholestane-3alpha,7alpha,26-triol <=> NADH + H+ + 3alpha,7alpha-Dihydroxy-5beta-cholestan-26-al | cytosol | 1.1.1.1 | - | -
3alpha,7alpha-Dihydroxy-5beta-cholestan-26-al:NAD+ oxidoreductase | H2O + NAD + 3alpha,7alpha-Dihydroxy-5beta-cholestan-26-al => NADH + 2 H+ + 3alpha,7alpha-Dihydroxy-5beta-cholestanate | cytosol | 1.2.1.3 | - | -
Bilirubin beta-diglucuronide glucuronosohydrolase | 2 H2O + 4 H+ + Bilirubin-bisglucuronoside => 2 Glucuronate + D-Urobilinogen | cytosol | 3.2.1.31 | - | -
Bilirubin beta-diglucuronide glucuronosohydrolase | 2 H2O + 6 H+ + Bilirubin-bisglucuronoside + Donor <=> 2 Glucuronate + D-Urobilinogen + Oxidized donor | cytosol | 1.-.-.-, 3.2.1.31 | - | -
Undecaprenyl-diphospho-N-acetylmuramoyl-(N-acetylglucosamine)- | ATP + NH3 + Undecaprenyl-diphospho-N-acetylmuramoyl--N-acetylglucosamine-L-ala-D-glu-meso-2-6-diaminopimeloyl-D-ala-D-ala => ADP + Phosphate + H+ + Undecaprenyl-diphospho-N-acetylmuramoyl-(N-acetylglucosamine)-L-alanyl-D-glutaminyl-meso-2,6-diaminopimeloyl-D-alanyl-D-alanine | cytosol | 6.3.1.2 | - | -
Gal-beta1->3GalNAc-beta1->4Gal-beta1->4Glc-beta1->1'Cer | H2O + GA1 => Galactose + GA2 | cytosol | 3.2.1.23 | - | -
beta-D-Galactosyl-1,4-beta-D-glucosylceramide | H2O + GA2 => N-Acetyl-D-chondrosamine + LacCer | cytosol | 3.2.1.52 | - | -
Acylneuraminyl hydrolase | H2O + GQ1 => Neu5Ac + GT1b | cytosol | 3.2.1.18 | - | -
rxn03467 | H2O + GT1b => Neu5Ac + GD1b | cytosol | 3.2.1.18 | - | -
rxn03548 | trans-3-Chloro-2-propene-1-ol => 2 H+ + 3-Chloroallyl aldehyde | cytosol | 1.1.1.1 | - | -
ADPglucose:sn-glycerol-3-phosphate 2-beta-D-glucosyltransferase | H2O + 3-Chloroallyl aldehyde => 3 H+ + cis-3-Chloroacrylic acid | cytosol | 1.2.1.3 | - | -
rxn03549 | cis-3-Chloro-2-propene-1-ol => 2 H+ + 3-Chloroallyl aldehyde | cytosol | 1.1.1.1 | - | -
trans-hexaprenyltranstransferase | Isopentenyldiphosphate + all-trans-Hexaprenyl diphosphate => PPi + all-trans-Heptaprenyl diphosphate | cytosol | 2.5.1.30 | - | -
nitric oxide, NAD(P)H2:oxygen oxidoreductase | NADH + 2 O2 + 2 NO => NAD + H+ + 2 Nitrate | cytosol | 1.14.12.17 | - | -
Nitrite:(acceptor) oxidoreductase | 2 H+ + 2 Cytochrome c2+ + Nitrate => H2O + Nitrite + 2 Cytochrome c3+ | cytosol | 1.7.99.4 | - | -
nitric oxide, NADPH2:oxygen oxidoreductase | NADPH + 2 O2 + 2 NO => NADP + H+ + 2 Nitrate | cytosol | 1.14.12.17 | - | -
rxn04866 | NADPH + H+ + GDP-4-keto-6-L-deoxygalactose => NADP + GDP-L-fucose | cytosol | 1.1.1.271 | - | -
GDP-L-fucose:beta-D-galactosyl-R 2-fucosyltransferase | GDP-L-fucose + beta-D-Galactosyl-R <=> GDP + alpha-L-Fucosyl-1,2-beta-D-galactosyl-R | cytosol | 2.4.1.69 | - | -
di-trans,poly-cis-decaprenyl-diphosphate:isopentenyl-diphosphate | Isopentenyldiphosphate + all trans Decaprenyl diphosphate => PPi + Bactoprenyl diphosphate | cytosol | 2.5.1.31 | - | -
murein polymerizing transglycosylase 2 (three linked units) | Undecaprenyl-diphospho-N-acetylmuramoyl--N-acetylglucosamine-L-ala-D-glu-meso-2-6-diaminopimeloyl-D-ala-D-ala + two linked disacharide pentapeptide murein units (uncrosslinked, middle of chain) <=> Bactoprenyl diphosphate + three linked disacharide pentapeptide murein units (uncrosslinked, middle of chain) | cytosol | - | - | -
murein crosslinking transpeptidase 1A:(A2pm->D-ala) (periplasm) | three linked disacharide pentapeptide murein units (uncrosslinked, middle of chain) <=> 2 D-Alanine + three disacharide linked murein units (pentapeptide crosslinked tetrapeptide (A2pm->D-ala) tetrapeptide corsslinked tetrapeptide (A2pm->D-ala)) (middle of chain) | cytosol | - | - | -
murein D,D-carboxypeptidase (murein5px4p) (periplasm) | H2O + two disacharide linked murein units, pentapeptide crosslinked tetrapeptide (A2pm->D-ala) (middle of chain) <=> D-Alanine + two disacharide linked murein units, tetrapeptide corsslinked tetrapeptide (A2pm->D-ala) (middle of chain) | cytosol | 3.4.16.4 | - | -
murein D,D-carboxypeptidase (murein5px4px4p) (periplasm) | H2O + three disacharide linked murein units (pentapeptide crosslinked tetrapeptide (A2pm->D-ala) tetrapeptide corsslinked tetrapeptide (A2pm->D-ala)) (middle of chain) <=> D-Alanine + three disacharide linked murein units (tetrapeptide crosslinked tetrapeptide (A2pm->D-ala) & tetrapeptide corsslinked tetrapeptide (A2pm->D-ala)) (middle of chain) | cytosol | 3.4.16.4 | - | -
murein D,D-carboxypeptidase (murein5p5p) (periplasm) | H2O + two linked disacharide pentapeptide murein units (uncrosslinked, middle of chain) <=> D-Alanine + two linked disacharide pentapeptide and tetrapeptide murein units (uncrosslinked, middle of chain) | cytosol | 3.4.16.4 | - | -
murein D,D-carboxypeptidase (murein5p4p) (periplasm) | H2O + two linked disacharide pentapeptide and tetrapeptide murein units (uncrosslinked, middle of chain) <=> D-Alanine + two linked disacharide tetrapeptide murein units (uncrosslinked, middle of chain) | cytosol | 3.4.16.4 | - | -
murein D,D-carboxypeptidase (murein5p3p) (periplasm) | H2O + two linked disacharide pentapeptide and tripeptide murein units (uncrosslinked, middle of chain) <=> D-Alanine + two linked disacharide tetrapeptide and tripeptide murein units (uncrosslinked, middle of chain) | cytosol | 3.4.16.4 | - | -
murein L,D-carboxypeptidase (murein4p4p) (periplasm) | H2O + two linked disacharide tetrapeptide murein units (uncrosslinked, middle of chain) <=> D-Alanine + two linked disacharide tetrapeptide and tripeptide murein units (uncrosslinked, middle of chain) | cytosol | 3.4.17.13 | - | -
murein L,D-carboxypeptidase (murein4p3p) (periplasm) | H2O + two linked disacharide tetrapeptide and tripeptide murein units (uncrosslinked, middle of chain) <=> D-Alanine + two linked disacharide tripeptide murein units (uncrosslinked, middle of chain) | cytosol | 3.4.17.13 | - | -
murein D,D-endopeptidase (murein5px4p) (periplasm) | H2O + two disacharide linked murein units, pentapeptide crosslinked tetrapeptide (A2pm->D-ala) (middle of chain) <=> two linked disacharide pentapeptide and tetrapeptide murein units (uncrosslinked, middle of chain) | cytosol | - | - | -
5'-ribonucleotide phosphohydrolase | H2O + 5'-Ribonucleotide => Phosphate + H+ + Ribonucleoside | cytosol | 3.1.3.5 | - | -
S-prenyl-L-cysteine:oxygen oxidoreductase | H2O + O2 + Prenyl-L-cysteine => H2O2 + L-Cysteine + Prenal | cytosol | 1.8.3.5 | - | -
FACOAL140(ISO) | ATP + CoA + H+ + fa1 => PPi + AMP + fa1coa | cytosol | 6.2.1.3 | - | -
FACOAL150(anteiso) | ATP + CoA + H+ + fa4 => PPi + AMP + fa4coa | cytosol | 6.2.1.3 | - | -
FACOAL150(ISO) | ATP + CoA + H+ + fa3 => PPi + AMP + fa3coa | cytosol | 6.2.1.3 | - | -
FACOAL160(ISO) | ATP + CoA + H+ + fa6 => PPi + AMP + fa6coa | cytosol | 6.2.1.3 | - | -
FACOAL170(anteiso) | ATP + CoA + H+ + fa12 => PPi + AMP + fa12coa | cytosol | 6.2.1.3 | - | -
FACOAL170(ISO) | ATP + CoA + H+ + fa11 => PPi + AMP + fa11coa | cytosol | 6.2.1.3 | - | -
Chloride:hydrogen-peroxide oxidoreductase | H2O2 + 2 Cl- + 2 RH <=> 2 H2O + 2 RCl | cytosol | 1.11.1.10 | - | -
chloride:hydrogen-peroxide oxidoreductase | H2O2 + Cl- + RH <=> 2 H2O + RCl | cytosol | 1.11.1.10 | - | -
Aldehyde:NAD+ oxidoreductase | H2O + NAD + RCHO => NADH + Carboxylic acid + 2 H+ | cytosol | 1.2.1.3 | - | -
3-Acylpyruvate acylhydrolase | H2O + 3-Acylpyruvate => Pyruvate + Carboxylic acid + H+ | cytosol | 3.7.1.5 | - | -
Secondary_alcohol:NAD+ oxidoreductase | NADH + H+ + Ketone => NAD + Secondary alcohol | cytosol | 1.1.1.1 | - | -
Orthophosphoric-monoester phosphohydrolase (alkaline optimum) | H2O + Phosphate monoester => Phosphate + Alcohol + H+ | cytosol | 3.1.3.1, 3.1.3.2 | - | -
Dethiobiotin:sulfur sulfurtransferase | 2 S-Adenosyl-L-methionine + S + Dethiobiotin => 2 L-Methionine + BIOT + 2 5'-Deoxyadenosine | cytosol | 2.8.1.6 | - | -
Formate acetyltransferase-glycine | S-Adenosyl-L-methionine + Dihydroflavodoxin + [Formate C-acetyltransferase]-glycine <=> L-Methionine + 5'-Deoxyadenosine + Flavodoxin semiquinone + [Formate C-acetyltransferase]-glycin-2-yl radical | cytosol | 1.97.1.4 | - | -
L-Histidinal:NAD+ oxidoreductase | 2 NADH + H+ + L-Histidine => H2O + 2 NAD + L-Histidinal | cytosol | 1.1.1.23 | - | -
2-Lysophosphatidylcholine acylhydrolase | 2 H2O + Lecithin => 2 Carboxylic acid + 2 H+ + Glycerophosphocholine | cytosol | 3.1.1.5 | - | -
(S)-2-Hydroxy-acid:oxygen 2-oxidoreductase | O2 + (S)-2-Hydroxyacid => H2O2 + 2-Oxo acid | cytosol | 1.1.3.15 | - | -
rxn05778 | NADH + NH3 + 2-Oxo acid => H2O + NAD + alpha-Amino acid | cytosol | 1.4.1.1, 1.4.1.2, 1.4.1.3, 1.4.1.4, 1.4.1.5, 1.4.1.7, 1.4.1.8, 1.4.1.9, 1.4.1.10, 1.4.1.12, 1.4.1.15, 1.4.1.19, 1.4.1.20 | - | -
rxn05779 | NADPH + NH3 + 2-Oxo acid => H2O + NADP + alpha-Amino acid | cytosol | 1.4.1.1, 1.4.1.2, 1.4.1.3, 1.4.1.4, 1.4.1.5, 1.4.1.7, 1.4.1.8, 1.4.1.9, 1.4.1.10, 1.4.1.12, 1.4.1.15, 1.4.1.19, 1.4.1.20 | - | -
triacylglycerol acylhydrolase | H2O + Triglyceride => Carboxylic acid + H+ + 1,2-Diacyl-sn-glycerol | cytosol | 3.1.1.3, 3.1.1.34, 3.1.1.79 | - | -
1,2-Diacyl-sn-glycerol acylhydrolase | H2O + 1,2-Diacyl-sn-glycerol => Carboxylic acid + H+ + 2-Glyceride | cytosol | 3.1.1.3 | - | -
Glycerol-ester acylhydrolase | H2O + 2-Glyceride => Carboxylic acid + H+ + Glycerol | cytosol | 3.1.1.23 | - | -
acyl-[acyl-carrier-protein]:NAD+ oxidoreductase | NADH + H+ + trans-2,3-Dehydroacyl-[acyl-carrier protein] => NAD + Acyl-[acyl-carrier protein] | cytosol | 1.3.1.9 | - | -
Acyl-[acyl-carrier protein]:NADP+ oxidoreductase (A-specific) | NADPH + H+ + trans-2,3-Dehydroacyl-[acyl-carrier protein] => NADP + Acyl-[acyl-carrier protein] | cytosol | 1.3.1.10, 1.3.1.39 | - | -
NADH:ubiquinone oxidoreductase | NADH + H+ + Q => NAD + QH2 | cytosol | 1.6.5.3 | - | -
ATP:protein-L-histidine N(pi)-phosphotransferase | ADP + H+ + Protein N-pros-phosphohistidine => ATP + Protein histidine | cytosol | 2.7.13.1 | - | -
UDP-N-acetyl-D-glucosamine:phosphatidylinositol | UDP-N-acetylglucosamine + 1-Phosphatidyl-myo-inositol <=> UDP + N-Acetyl-D-glucosaminylphosphatidylinositol | cytosol | 2.4.1.198 | - | -
UDPgalactose:beta-D-galactosyl-1,4-N-acetyl-D-glucosaminide | UDP-galactose + beta-D-Galactosyl-1,4-N-acetyl-D-glucosaminyl-R <=> UDP + alpha-D-Galactosyl-1,3-beta-D-galactosyl-1,4-N-acetyl-D- glucosaminyl-R | cytosol | 2.4.1.87 | - | -
rxn06285 | S-Adenosyl-L-methionine + DNA adenine => S-Adenosyl-homocysteine + H+ + DNA 6-methylaminopurine | cytosol | 2.1.1.72 | - | -
tRNA-uridine uracilmutase | tRNA uridine => tRNA pseudouridine | cytosol | 5.4.99.12 | - | -
alpha-L-fucoside fucohydrolase | H2O + alpha-L-Fucoside => Alcohol + L-Fucose | cytosol | 3.2.1.51 | - | -
(3R)-3-Hydroxyacyl-CoA hydro-lyase | (R)-3-Hydroxyacyl-CoA <=> H2O + cis-2,3-Dehydroacyl-CoA | cytosol | 4.2.1.17 | - | -
S-Adenosyl-L-methionine:unsaturated-phospholipid methyltransferase | S-Adenosyl-L-methionine + Phospholipid olefinic fatty acid => S-Adenosyl-homocysteine + H+ + Phospholipid cyclopropane fatty acid | cytosol | 2.1.1.79 | - | -
rxn06394 | H2O + GM3 => Neu5Ac + LacCer | cytosol | 3.2.1.18 | - | -
5,10-Methylenetetrahydrofolate:tRNA-UpsiC | 5-10-Methylenetetrahydrofolate + FADH2 + tRNA UpsiC => FAD + Tetrahydrofolate + tRNA TpsiC | cytosol | 2.1.1.74 | - | -
tRNA-guanine:queuine tRNA-ribosyltransferase | Base Q + tRNA guanine => H+ + Guanine + tRNA queuine | cytosol | 2.4.2.29 | - | -
Monoamide of a dicarboxylic acid amidohydrolase | H2O + Monoamide of a dicarboxylic acid => NH3 + Dicarboxylate | cytosol | 3.5.1.3 | - | -
(S)-2-haloacid halidohydrolase | H2O + (S)-2-Haloacid <=> 2 H+ + Halide + (R)-2-Hydroxyacid | cytosol | 3.8.1.2, 3.8.1.10 | - | -
NADH:protein-disulfide oxidoreductase | NAD + Protein dithiol => NADH + H+ + Protein disulfide | cytosol | 1.8.1.8 | - | -
NADPH:protein-disulfide oxidoreductase | NADP + Protein dithiol <=> NADPH + H+ + Protein disulfide | cytosol | 1.8.1.8 | - | -
UDPglucose:poly(glycerol-phosphate) alpha-D-glucosyltransferase | UDP-glucose + (Glycerophosphate)n <=> UDP + alpha-D-Glucosylpoly(glycerol phosphate) | cytosol | 2.4.1.52 | - | -
S-(2-Hydroxyacyl)glutathione hydrolase | H2O + S-(2-Hydroxyacyl)glutathione => GSH + 2-Hydroxy carboxylate | cytosol | 3.1.2.6 | - | -
arsenate reductase | 2 GSH + 2 H+ + Arsenate <=> H2O + Oxidized glutathione + Arsenite | cytosol | 1.20.4.1 | - | -
glutathione:NAD+ oxidoreductase | NADH + H+ + Oxidized glutathione => NAD + 2 GSH | cytosol | 1.8.1.7 | - | -
Aminoacyl-tRNA aminoacylhydrolase | H2O + N-Substituted aminoacyl-tRNA => H+ + tRNA + N-Substituted amino acid | cytosol | 3.1.1.29 | - | -
Digalactosyl-diacylglycerol galactohydrolase | H2O + DGDG => Galactose + MGDG | cytosol | 3.2.1.22 | - | -
rxn06760 | H2O + GD1a => Neu5Ac + GM1 | cytosol | 3.2.1.18 | - | -
D-Galactosyl-N-acetyl-D-galactosaminyl-(N-acetylneuraminyl)-D- | H2O + GM1 => Galactose + GM2 | cytosol | 3.2.1.23 | - | -
rxn06752 | H2O + GM2 => Neu5Ac + GA2 | cytosol | 3.2.1.18 | - | -
Cyanoglycoside glucohydrolase | H2O + Cyanoglycoside => D-Glucose + Cyanohydrin | cytosol | 3.2.1.21 | - | -
UDP-glucose:1,2-diacyl-3-O-(alpha-D-glucopyranosyl)-sn-glycerol | UDP-glucose + 1,2-Diacyl-3-O-(alpha-D-glucopyranosyl)-sn-glycerol <=> UDP + Glcalpha1->2Glcalpha1->3acyl2Gro | cytosol | 2.4.1.208 | - | -
rxn06889 | cis-3-Chloro-2-propene-1-ol => 2 H+ + cis-3-Chloroallyl aldehyde | cytosol | 1.1.1.1 | - | -
Formyl-L-methionyl peptide amidohydrolase | H2O + Formyl-L-methionyl peptide <=> Formate + H+ + Methionyl peptide | cytosol | 3.5.1.88 | - | -
rubredoxin:superoxide oxidoreductase | 2 H+ + O2- + Reduced rubredoxin <=> H2O2 + Oxidized rubredoxin | cytosol | 1.15.1.2 | - | -
rxn07056 | H2O + Amide => NH3 + Carboxylic acid | cytosol | 3.5.1.1, 3.5.1.2, 3.5.1.3, 3.5.1.4, 3.5.1.5, 3.5.1.6, 3.5.1.12, 3.5.1.19, 3.5.1.20, 3.5.1.29, 3.5.1.30, 3.5.1.35, 3.5.1.38, 3.5.1.42, 3.5.1.43, 3.5.1.44 | - | -
rxn07059 | NH3 + Amide => H2O + H+ + Amidines | cytosol | 3.5.3.5, 3.5.3.6, 3.5.3.9, 3.5.3.12, 3.5.3.13 | - | -
alpha-D-glucuronate:N-acetyl-beta-D-galactosaminyl-(1->4)-beta-D- | UDPglucuronate + N-Acetyl-beta-D-galactosaminyl-(1->4)-beta-D- glucuronosylproteoglycan <=> UDP + beta-D-Glucuronosyl-(1->3)-N-acetyl-beta-D-galactosaminyl-(1->4)- beta-D-glucuronosylproteoglycan | cytosol | 2.4.1.226 | - | -
n-alkanal:NAD+ 2-oxidoreductase | NAD + n-Alkanal <=> NADH + H+ + Alk-2-enal | cytosol | 1.3.1.74 | - | -
n-alkanal:NADP+ 2-oxidoreductase | NADP + n-Alkanal <=> NADPH + H+ + Alk-2-enal | cytosol | 1.3.1.74 | - | -
NADH:quinone oxidoreductase | NADH + H+ + Chinone => NAD + Quinol | cytosol | 1.6.5.2 | - | -
rxn07846 | 2 GTP <=> 2 PPi + cdiGMP | cytosol | 4.6.1.- | - | -
cyclic bis(3->5')diguanylate 3-guanylylhydrolase | H2O + cdiGMP <=> 5'-Phosphoguanylyl(3'->5')guanosine | cytosol | 3.1.4.52 | - | -
3-oxoacyl-[acyl-carrier-protein] reductase (n-C12:1) | NADPH + H+ + 3-oxo-cis-dodec-5-enoyl-[acyl-carrier protein] => NADP + (R)-3-hydroxy-cis-dodec-5-enoyl-[acyl-carrier protein] | cytosol | 1.1.1.100 | - | -
3-oxoacyl-[acyl-carrier-protein] reductase (n-C14:1) | NADPH + H+ + 3-oxo-cis-myristol-7-eoyl-[acyl-carrier protein] => NADP + (R)-3-hydroxy-cis-myristol-7-eoyl-[acyl-carrier protein] | cytosol | 1.1.1.100 | - | -
3-oxoacyl-[acyl-carrier-protein] reductase (n-C16:1) | NADPH + H+ + 3-oxo-cis-palm-9-eoyl-[acyl-carrier protein] => NADP + (R)-3-hydroxy-cis-palm-9-eoyl-[acyl-carrier protein] | cytosol | 1.1.1.100 | - | -
3-oxoacyl-[acyl-carrier-protein] reductase (n-C18:0) | NADPH + H+ + 3-Oxooctadecanoyl-[acyl-carrier protein] => NADP + R-3-Hydroxyoctadecanoyl-acyl-carrierprotein- | cytosol | 1.1.1.100 | - | -
3-oxoacyl-[acyl-carrier-protein] reductase (n-C18:1) | NADPH + H+ + 3-oxo-cis-vacc-11-enoyl-[acyl-carrier protein] => NADP + (R)-3-hydroxy-cis-vacc-11-enoyl-[acyl-carrier protein] | cytosol | 1.1.1.100 | - | -
3-oxoacyl-[acyl-carrier-protein] reductase (n-C4:0) | NADPH + H+ + Acetoacetyl-ACP => NADP + (R)-3-Hydroxyacyl-[acyl-carrier protein] | cytosol | 1.1.1.100 | - | -
Arbutin 6-phosphate glucohydrolase | H2O + Arbutin-6P => D-glucose-6-phosphate + Quinol | cytosol | 3.2.1.86 | - | -
4-amino-2-methyl-5-phosphomethylpyrimidine synthetase | H2O + NAD + AIR => NADH + 2 Formate + 4 H+ + 4-Amino-5-phosphomethyl-2-methylpyrimidine | cytosol | - | - | -
Biotin synthase | S-Adenosyl-L-methionine + S + Dethiobiotin => L-Methionine + H+ + BIOT + 5'-Deoxyadenosine | cytosol | 2.8.1.6 | - | -
diacylglycerol kinase (n-C12:0) | ATP + 1,2-Diacyl-sn-glycerol didodecanoyl => ADP + 1,2-didodecanoyl-sn-glycerol 3-phosphate | cytosol | 2.7.1.107 | - | -
diacylglycerol kinase (n-C14:0) | ATP + 1,2-Diacyl-sn-glycerol ditetradecanoyl => ADP + 1,2-ditetradecanoyl-sn-glycerol 3-phosphate | cytosol | 2.7.1.107 | - | -
diacylglycerol kinase (n-C14:1) | ATP + 1,2-Diacyl-sn-glycerol ditetradec-7-enoyl => ADP + 1,2-ditetradec-7-enoyl-sn-glycerol 3-phosphate | cytosol | 2.7.1.107 | - | -
diacylglycerol kinase (n-C16:0) | ATP + 1,2-Diacyl-sn-glycerol dihexadecanoyl => ADP + 1,2-dihexadecanoyl-sn-glycerol 3-phosphate | cytosol | 2.7.1.107 | - | -
diacylglycerol kinase (n-C16:1) | ATP + 1,2-Diacyl-sn-glycerol dihexadec-9-enoyl => ADP + 1,2-dihexadec-9-enoyl-sn-glycerol 3-phosphate | cytosol | 2.7.1.107 | - | -
diacylglycerol kinase (n-C18:0) | ATP + 1,2-Diacyl-sn-glycerol dioctadecanoyl => ADP + 1,2-dioctadecanoyl-sn-glycerol 3-phosphate | cytosol | 2.7.1.107 | - | -
diacylglycerol kinase (n-C18:1) | ATP + 1,2-Diacyl-sn-glycerol dioctadec-11-enoyl => ADP + 1,2-dioctadec-11-enoyl-sn-glycerol 3-phosphate | cytosol | 2.7.1.107 | - | -